Organism: Sinocyclocheilus anshuiensis. Proteins placed by automatic annotation (unreviewed entries).

Sub-pathway: glutaryl-CoA from L-lysine
Step 1 of 6: saccharopine dehydrogenase (NADP(+), L-lysine-forming) (EC 1.5.1.8); saccharopine dehydrogenase (NAD(+), L-glutamate-forming) (EC 1.5.1.9). Genes: LOC107698474 (A0A671P6Y2), LOC107678990 (A0A671Q6S3)
  L-saccharopine + NADP(+) + H2O = L-lysine + 2-oxoglutarate + NADPH + H(+) [RHEA:19373]
  L-saccharopine + NAD(+) + H2O = (S)-2-amino-6-oxohexanoate + L-glutamate + NADH + H(+) [RHEA:24520]
Step 1 of 6: saccharopine dehydrogenase (NAD(+), L-glutamate-forming) (EC 1.5.1.9); saccharopine dehydrogenase (NADP(+), L-lysine-forming) (EC 1.5.1.8). Genes: LOC107698474 (A0A671P712), LOC107678990 (A0A671Q9Q1)
  L-saccharopine + NAD(+) + H2O = (S)-2-amino-6-oxohexanoate + L-glutamate + NADH + H(+) [RHEA:24520]
  L-saccharopine + NADP(+) + H2O = L-lysine + 2-oxoglutarate + NADPH + H(+) [RHEA:19373]

Not placed at a step:
Other members. Genes: LOC107698474 (A0A671P7R4), dlst (A0A671PAQ3), LOC107678990 (A0A671Q6A6), LOC107702243 (A0A671Q880)

Pathway: L-lysine degradation via saccharopine pathway (amino-acid degradation) in Sinocyclocheilus anshuiensis.
